Histidine biosynthesis in Frederiksenia canicola HPA 21

Genome GCF_011455495.1 (Gammaproteobacteria); 10 of 11 orthologous groups present.

- PrsA, Phosphoribosylpyrophosphate synthetase (COG0462; EC 2.7.6.1): A4G17_RS08705 (WP_123955976.1, 316 aa)
- HisG, ATP phosphoribosyltransferase (COG0040; EC 2.4.2.17): A4G17_RS00920 (WP_123956798.1, 299 aa)
- HisI2, Phosphoribosyl-ATP pyrophosphohydrolase (COG0140; EC 3.6.1.31): A4G17_RS00865 (WP_207948567.1, 200 aa)
- HisI1, Phosphoribosyl-AMP cyclohydrolase (COG0139; EC 3.5.4.19): A4G17_RS00865 (WP_207948567.1, 200 aa)
- HisA, Phosphoribosylformimino-5-aminoimidazole carboxamide ribonucleotide (ProFAR) isomerase (COG0106; EC 5.3.1.16): A4G17_RS00880 (WP_123956791.1, 248 aa)
- HisF, Imidazole glycerol-phosphate, synthase subunit (COG0107; EC 4.3.2.10): A4G17_RS00875 (WP_123956790.1, 257 aa)
- HisH, Imidazole glycerol-phosphate synthase, glutamine amidotransferase subunit (COG0118; EC 4.3.2.10): A4G17_RS00890 (WP_123956793.1, 197 aa)
- HisB2, Imidazole glycerol-phosphate dehydratase (COG0131; EC 4.2.1.19): A4G17_RS00900 (WP_123956795.1, 361 aa)
- HisB1/GmhB, Histidinol phosphatase, HAD superfamily (COG0241; EC 3.1.3.15): A4G17_RS00900 (WP_123956795.1, 361 aa), A4G17_RS09325 (WP_123955861.1, 180 aa)
- HisD, Histidinol dehydrogenase (COG0141; EC 1.1.1.23): A4G17_RS00910 (WP_123957073.1, 428 aa)
Not found in this genome: HIS2 (COG1387)
